Riboflavin biosynthesis in Targowskia paracuniculus

Class: Cofactor biosynthesis. Proteins placed by automatic annotation (unreviewed entries).

Sub-pathway: 2-hydroxy-3-oxobutyl phosphate from D-ribulose 5-phosphate
Step 1 of 1: 3,4-dihydroxy-2-butanone-4-phosphate synthase (EC 4.1.99.12); GTP cyclohydrolase II (EC 3.5.4.25). Genes: ribBA (B0187_01155, A0A1T0AV88)
  D-ribulose 5-phosphate = (2S)-2-hydroxy-3-oxobutyl phosphate + formate + H(+) [RHEA:18457]
  GTP + 4 H2O = 2,5-diamino-6-hydroxy-4-(5-phosphoribosylamino)-pyrimidine + formate + 2 phosphate + 3 H(+) [RHEA:23704]

Sub-pathway: 5-amino-6-(D-ribitylamino)uracil from GTP
Step 2 of 4: diaminohydroxyphosphoribosylaminopyrimidine deaminase (EC 3.5.4.26); 5-amino-6-(5-phosphoribosylamino)uracil reductase (EC 1.1.1.193). Genes: B0187_01145 (A0A1T0AUZ8)
  2,5-diamino-6-hydroxy-4-(5-phosphoribosylamino)-pyrimidine + H2O + H(+) = 5-amino-6-(5-phospho-D-ribosylamino)uracil + NH4(+) [RHEA:21868]
  5-amino-6-(5-phospho-D-ribitylamino)uracil + NADP(+) = 5-amino-6-(5-phospho-D-ribosylamino)uracil + NADPH + H(+) [RHEA:17845]

Sub-pathway: riboflavin from 2-hydroxy-3-oxobutyl phosphate and 5-amino-6-(D-ribitylamino)uracil
Step 1 of 2: 6,7-dimethyl-8-ribityllumazine synthase (EC 2.5.1.78). Genes: ribH (B0187_01160, A0A1T0AUQ1)
  (2S)-2-hydroxy-3-oxobutyl phosphate + 5-amino-6-(D-ribitylamino)uracil = 6,7-dimethyl-8-(1-D-ribityl)lumazine + phosphate + 2 H2O + H(+) [RHEA:26152]
